Organism: Solanum tuberosum
Source: MapMan bin assignment (PLAZA 5.0)

Dihydroxyacetone phosphate reductase (1):
- LOC102579026 (glycerol-3-phosphate dehydrogenase [NAD(+)] 2, chloroplastic)

Lysophosphatidate acyltransferase (1):
LOC102588112

MapMan bin: Lipid metabolism > glycerolipid biosynthesis > phosphatidate > plastidial phosphatidate biosynthesis
Identifier: 5.2.1.1
Parent bin: Lipid metabolism > glycerolipid biosynthesis > phosphatidate
Child terms with annotated genes: Lipid metabolism > glycerolipid biosynthesis > phosphatidate > plastidial phosphatidate biosynthesis > dihydroxyacetone phosphate reductase (SFD1) (1); Lipid metabolism > glycerolipid biosynthesis > phosphatidate > plastidial phosphatidate biosynthesis > lysophosphatidate acyltransferase (ATS2) (1)
